Pathway: Nitrogen metabolism - Streptococcus periodonticum
KEGG pathway spei00910
Organism: Streptococcus periodonticum (Prokaryotes > Bacteria > Bacilli > Streptococcus)
Projected from a reference pathway through KEGG orthologs, so not all of it need apply to this organism.
Class: Metabolism > Energy metabolism

[Reactions]
  Carbamoyl phosphate => Carbamate. ATP + Carbamate <=> ADP + Carbamoyl phosphate (R01395, EC 2.7.2.2). Catalysed by carbamate kinase: arcC (EHW89_02650).
  Ammonia => L-Glutamine. ATP + L-Glutamate + Ammonia <=> ADP + Orthophosphate + L-Glutamine (R00253, EC 6.3.1.2). Catalysed by glutamine synthetase: glnA (EHW89_01025).
  L-Glutamate <=> Ammonia. L-Glutamate + NADP+ + H2O <=> 2-Oxoglutarate + Ammonia + NADPH + H+ (R00248, EC 1.4.1.4). Catalysed by glutamate dehydrogenase (NADP+): EHW89_07925.
